A KEGG organism pathway
Organism: Mycobacteroides immunogenum (Prokaryotes > Bacteria > Actinomycetota > Mycobacteroides)
Genes are placed on KEGG's reference pathway by orthology. The organism may not use every step.

## Reactions
3-Hydroxy-3-(4-methylpent-3-en-1-yl)glutaryl-CoA => 7-Methyl-3-oxo-6-octenoyl-CoA. 3-Hydroxy-3-(4-methylpent-3-en-1-yl)glutaryl-CoA <=> 7-Methyl-3-oxo-6-octenoyl-CoA + Acetate (R08090, EC 4.1.3.4). Catalysed by hydroxymethylglutaryl-CoA lyase: BAB75_26180.
7-Methyl-3-oxo-6-octenoyl-CoA => 5-Methylhex-4-enoyl-CoA. 7-Methyl-3-oxo-6-octenoyl-CoA + CoA <=> 5-Methylhex-4-enoyl-CoA + Acetyl-CoA (R08091, EC 2.3.1.16). Catalysed by acetyl-CoA acyltransferase: BAB75_02415, BAB75_03615, BAB75_03680, BAB75_05340, BAB75_10050, BAB75_18875.
(2E)-5-Methylhexa-2,4-dienoyl-CoA => 3-Hydroxy-5-methylhex-4-enoyl-CoA. (2E)-5-Methylhexa-2,4-dienoyl-CoA + H2O <=> 3-Hydroxy-5-methylhex-4-enoyl-CoA (R08093, EC 4.2.1.17). Catalysed by enoyl-CoA hydratase: BAB75_06470, BAB75_14815, BAB75_18125; 3-hydroxyacyl-CoA dehydrogenase / enoyl-CoA hydratase / 3-hydroxybutyryl-CoA epimerase: BAB75_04755.
3-Hydroxy-5-methylhex-4-enoyl-CoA => 5-Methyl-3-oxo-4-hexenoyl-CoA. 3-Hydroxy-5-methylhex-4-enoyl-CoA + NAD+ <=> 5-Methyl-3-oxo-4-hexenoyl-CoA + NADH + H+ (R08094, EC 1.1.1.35). Catalysed by 3-hydroxyacyl-CoA dehydrogenase / enoyl-CoA hydratase / 3-hydroxybutyryl-CoA epimerase: BAB75_04755.
5-Methyl-3-oxo-4-hexenoyl-CoA => 3-Methylcrotonyl-CoA. 5-Methyl-3-oxo-4-hexenoyl-CoA + CoA <=> 3-Methylcrotonyl-CoA + Acetyl-CoA (R08095, EC 2.3.1.16). Catalysed by acetyl-CoA acyltransferase: BAB75_02415, BAB75_03615, BAB75_03680, BAB75_05340, BAB75_10050, BAB75_18875.
cis-2-Methyl-5-isopropylhexa-2,5-dienoyl-CoA => 3-Hydroxy-2,6-dimethyl-5-methylene-heptanoyl-CoA. cis-2-Methyl-5-isopropylhexa-2,5-dienoyl-CoA + H2O <=> 3-Hydroxy-2,6-dimethyl-5-methylene-heptanoyl-CoA (R06411, EC 4.2.1.17). Catalysed by enoyl-CoA hydratase: BAB75_06470, BAB75_14815, BAB75_18125; 3-hydroxyacyl-CoA dehydrogenase / enoyl-CoA hydratase / 3-hydroxybutyryl-CoA epimerase: BAB75_04755.
trans-2-Methyl-5-isopropylhexa-2,5-dienoyl-CoA => 3-Hydroxy-2,6-dimethyl-5-methylene-heptanoyl-CoA. trans-2-Methyl-5-isopropylhexa-2,5-dienoyl-CoA + H2O <=> 3-Hydroxy-2,6-dimethyl-5-methylene-heptanoyl-CoA (R06412, EC 4.2.1.17). Catalysed by enoyl-CoA hydratase: BAB75_06470, BAB75_14815, BAB75_18125; 3-hydroxyacyl-CoA dehydrogenase / enoyl-CoA hydratase / 3-hydroxybutyryl-CoA epimerase: BAB75_04755.
Links (R)-(+)-Citronellal and Citronellate. (R)-(+)-Citronellal + NAD+ + H2O <=> Citronellate + NADH + H+ (R08087, EC 1.2.1.-). Catalysed by citronellol/citronellal dehydrogenase: BAB75_22505.
Citronellyl-CoA => Geranoyl-CoA. Citronellyl-CoA + Acceptor <=> Geranoyl-CoA + Reduced acceptor (R08089, EC 1.3.99.-). Catalysed by citronellyl-CoA dehydrogenase: BAB75_10010.
Links (S)-(-)-Citronellal and Citronellate. (S)-(-)-Citronellal + NAD+ + H2O <=> Citronellate + NADH + H+ (R08096, EC 1.2.1.-). Catalysed by citronellol/citronellal dehydrogenase: BAB75_22505.
Links beta-Citronellol and (R)-(+)-Citronellal. beta-Citronellol + NAD+ <=> (R)-(+)-Citronellal + NADH + H+ (R10125, EC 1.1.1.-). Catalysed by citronellol/citronellal dehydrogenase: BAB75_22505.
Links (-)-Citronellol and (S)-(-)-Citronellal. (-)-Citronellol + NAD+ <=> (S)-(-)-Citronellal + NADH + H+ (R10126, EC 1.1.1.-). Catalysed by citronellol/citronellal dehydrogenase: BAB75_22505.

This pathway is Pinene, camphor and geraniol degradation - Mycobacteroides immunogenum.
KEGG pathway miz00907
Class: Metabolism > Metabolism of terpenoids and polyketides
